L-valine biosynthesis in Microbacterium azadirachtae

Class: Amino-acid biosynthesis. Proteins placed by automatic annotation (unreviewed entries).

Sub-pathway: L-valine from pyruvate
Step 1 of 4: acetolactate synthase (EC 2.2.1.6). Genes: ilvB1 (RL72_03189, A0A0F0KF45), ilvH (RL72_03190, A0A0F0KFA0), ilvB1 (RS86_03694, A0A0F0LC31), ilvH (RS86_03693, A0A0F0LGU2)
  2 pyruvate + H(+) = (2S)-2-acetolactate + CO2 [RHEA:25249]
Step 2 of 4: ketol-acid reductoisomerase (NADP(+)) (EC 1.1.1.86); ketol-acid reductoisomerase [NAD(P)(+)] (EC 1.1.1.383). Genes: ilvC (RL72_03191, A0A0F0KGI1), ilvC (RS86_03692, A0A0F0LEQ1)
  (2R)-2,3-dihydroxy-3-methylbutanoate + NADP(+) = (2S)-2-acetolactate + NADPH + H(+) [RHEA:22068]
  (2R,3R)-2,3-dihydroxy-3-methylpentanoate + NADP(+) = (S)-2-ethyl-2-hydroxy-3-oxobutanoate + NADPH + H(+) [RHEA:13493]
Step 3 of 4: dihydroxy-acid dehydratase (EC 4.2.1.9). Genes: ilvD (RL72_00515, A0A0F0L2I3), ilvD (RS86_03537, A0A0F0LFF0)
  (2R,3R)-2,3-dihydroxy-3-methylpentanoate = (S)-3-methyl-2-oxopentanoate + H2O [RHEA:27694]
  (2R)-2,3-dihydroxy-3-methylbutanoate = 3-methyl-2-oxobutanoate + H2O [RHEA:24809]
Step 4 of 4: branched-chain-amino-acid transaminase (EC 2.6.1.42). Genes: ilvE (RL72_03218, A0A0F0KJW6), ilvE (RS86_03665, A0A0F0LC63)
  L-leucine + 2-oxoglutarate = 4-methyl-2-oxopentanoate + L-glutamate [RHEA:18321]
  L-isoleucine + 2-oxoglutarate = (S)-3-methyl-2-oxopentanoate + L-glutamate [RHEA:24801]
  L-valine + 2-oxoglutarate = 3-methyl-2-oxobutanoate + L-glutamate [RHEA:24813]
